Organism: Senegalia massiliensis. Proteins placed by automatic annotation (unreviewed entries).

Other members. Genes: efp (D3Z33_07255, A0A845QUT7)

Pathway: polypeptide chain elongation (protein biosynthesis) in Senegalia massiliensis.
